Phosphatidylglycerol biosynthesis in Lentilactobacillus kefiri

Class: Phospholipid metabolism. Proteins placed by automatic annotation (unreviewed entries).

Sub-pathway: phosphatidylglycerol from CDP-diacylglycerol
Step 1 of 2: CDP-diacylglycerol--glycerol-3-phosphate 1-phosphatidyltransferase (EC 2.7.8.5). Genes: pgsA (LKE01_16530, A0A511DXF2)
  a CDP-1,2-diacyl-sn-glycerol + sn-glycerol 3-phosphate = a 1,2-diacyl-sn-glycero-3-phospho-(1'-sn-glycero-3'-phosphate) + CMP + H(+) [RHEA:12593]
